Inositol phosphate metabolism - Chelativorans sp. AA-79
KEGG pathway chea00562
Organism: Chelativorans sp. AA-79 (Prokaryotes > Bacteria > Alphaproteobacteria > Chelativorans)
Genes are placed on KEGG's reference pathway by orthology. The organism may not use every step.
Class: Metabolism > Carbohydrate metabolism

## Reactions
1D-myo-Inositol 3-phosphate => myo-Inositol. 1D-myo-Inositol 3-phosphate + H2O <=> myo-Inositol + Orthophosphate (R01187, EC 3.1.3.25). Catalysed by myo-inositol-1(or 4)-monophosphatase: PVE73_03180, PVE73_19270, PVE73_20465.
Inositol 1-phosphate => myo-Inositol. Inositol 1-phosphate + H2O <=> myo-Inositol + Orthophosphate (R01185, EC 3.1.3.25). Catalysed by myo-inositol-1(or 4)-monophosphatase: PVE73_03180, PVE73_19270, PVE73_20465.
myo-Inositol <=> 2,4,6/3,5-Pentahydroxycyclohexanone. myo-Inositol + NAD+ <=> 2,4,6/3,5-Pentahydroxycyclohexanone + NADH + H+ (R01183, EC 1.1.1.18). Catalysed by myo-inositol 2-dehydrogenase / D-chiro-inositol 1-dehydrogenase: iolG (PVE73_20290).
2,4,6/3,5-Pentahydroxycyclohexanone <=> 3D-3,5/4-Trihydroxycyclohexane-1,2-dione. 2,4,6/3,5-Pentahydroxycyclohexanone <=> 3D-3,5/4-Trihydroxycyclohexane-1,2-dione + H2O (R02782, EC 4.2.1.44). Catalysed by inosose dehydratase: PVE73_06480, iolE (PVE73_20265).
3D-3,5/4-Trihydroxycyclohexane-1,2-dione => 5-Deoxy-D-glucuronate. 3D-3,5/4-Trihydroxycyclohexane-1,2-dione + H2O <=> 5-Deoxy-D-glucuronate (R08603, EC 3.7.1.22). Catalysed by 3D-(3,5/4)-trihydroxycyclohexane-1,2-dione acylhydrolase (decyclizing): iolD (PVE73_20270).
5-Deoxy-D-glucuronate <=> 2-Deoxy-5-keto-D-gluconic acid (R08503, EC 5.3.1.30). Catalysed by 5-deoxy-glucuronate isomerase: iolB (PVE73_20255).
2-Deoxy-5-keto-D-gluconic acid => 2-Deoxy-5-keto-D-gluconic acid 6-phosphate. 2-Deoxy-5-keto-D-gluconic acid + ATP <=> 2-Deoxy-5-keto-D-gluconic acid 6-phosphate + ADP (R05661, EC 2.7.1.92). Catalysed by 5-dehydro-2-deoxygluconokinase: iolC (PVE73_20275).
3-Oxopropanoate => Acetyl-CoA. 3-Oxopropanoate + CoA + NAD+ <=> Acetyl-CoA + CO2 + NADH + H+ (R00705, EC 1.2.1.18, 1.2.1.27). Catalysed by malonate-semialdehyde dehydrogenase (acetylating) / methylmalonate-semialdehyde dehydrogenase: PVE73_01830.
3-Oxopropanoate => Acetyl-CoA. 3-Oxopropanoate + CoA + NADP+ <=> Acetyl-CoA + CO2 + NADPH + H+ (R00706, EC 1.2.1.18). Catalysed by malonate-semialdehyde dehydrogenase (acetylating) / methylmalonate-semialdehyde dehydrogenase: PVE73_01830.
Glycerone phosphate => D-Glyceraldehyde 3-phosphate. D-Glyceraldehyde 3-phosphate <=> Glycerone phosphate (R01015, EC 5.3.1.1). Catalysed by triosephosphate isomerase (TIM): tpiA (PVE73_13475).
myo-Inositol 4-phosphate => myo-Inositol. myo-Inositol 4-phosphate + H2O <=> myo-Inositol + Orthophosphate (R01186, EC 3.1.3.25). Catalysed by myo-inositol-1(or 4)-monophosphatase: PVE73_03180, PVE73_19270, PVE73_20465.
D-Glucose 6-phosphate <=> 1D-myo-Inositol 3-phosphate (R07324, EC 5.5.1.4). Catalysed by myo-inositol-1-phosphate synthase: PVE73_05495.
1D-chiro-Inositol <=> 1-Keto-D-chiro-inositol. 1D-chiro-Inositol + NAD+ <=> 1-Keto-D-chiro-inositol + NADH + H+ (R09951, EC 1.1.1.369). Catalysed by myo-inositol 2-dehydrogenase / D-chiro-inositol 1-dehydrogenase: iolG.
1-Keto-D-chiro-inositol <=> 2,4,6/3,5-Pentahydroxycyclohexanone (R09952, EC 5.3.99.11). Catalysed by 2-keto-myo-inositol isomerase: PVE73_20310.
